One subsystem of EMBL GEMs Owenweeksia hongkongensis DSM 17368, a genome-scale metabolic model of Owenweeksia hongkongensis DSM 17368: 3 reactions and 3 genes.
The model file names no subsystems; reactions are grouped by the subsystem or pathway that their identifiers have in BiGG, VMH, KEGG or MetaCyc, so a group may be only a fragment of its pathway.

reaction | equation | compartment | EC | gene rule | PMID
ACP1 FMN | FMN + H2O → Phosphate + Riboflavin | cytosol | 3.1.3.2 | WP_014201811.1 | -
GTP cyclohydrolase II | GTP + 3 H2O → Formate + 2 H+ + Diphosphate + 2 5 Diamino 6 hydroxy 4 5 phosphoribosylamino pyrimidine | cytosol | - | WP_014201094.1 | -
Diaminohydroxyphosphoribosylaminopyrimidine deaminase | H+ + H2O + 2 5 Diamino 6 hydroxy 4 5 phosphoribosylamino pyrimidine → 5-Amino-6-(5'-phosphoribosylamino)uracil + Ammonium | cytosol | - | WP_014201307.1 | -

Subsystem: Riboflavin metabolism